A KEGG organism pathway
Organism: Spirosoma rhododendri (Prokaryotes > Bacteria > Bacteroidota > Spirosoma)
Derived from the reference map by orthology, which does not show that the pathway is active here.

[Genes]
  rpoB (HH216_07680): DNA-directed RNA polymerase subunit beta [K03043; EC 2.7.7.6]
  rpoC (HH216_07685): DNA-directed RNA polymerase subunit beta' [K03046; EC 2.7.7.6]
  HH216_08810: DNA-directed RNA polymerase subunit alpha [K03040; EC 2.7.7.6]

This pathway is RNA polymerase - Spirosoma rhododendri.
KEGG pathway srho03020
Class: Genetic Information Processing > Transcription
